MapMan bin: Nucleotide metabolism > purines > extracellular ATP > apyrase (APY)
Species: Cardamine hirsuta
Database: MapMan bin assignment (PLAZA 5.0)
Identifier: 6.1.6.2
Parent bin: Nucleotide metabolism > purines > extracellular ATP

Genes assigned to this bin (4):
- CARHR014650
- CARHR014660
- CARHR014670
- CARHR145390
